EMBL GEMs Pseudophaeobacter arcticus DSM 23566: Glycine, serine, alanine, and threonine metabolism
Organism: Pseudophaeobacter arcticus DSM 23566
4 reactions and 5 genes.
The model file names no subsystems; reactions are grouped by the subsystem or pathway that their identifiers have in BiGG, VMH, KEGG or MetaCyc, so a group may be only a fragment of its pathway.

reaction | equation | compartment | EC | gene rule | PMID
GLYATi: Glycine C acetyltransferase  irreversible | L-2-Amino-3-oxobutanoate + CoA => Acetyl-CoA + Glycine | cytosol | 2.3.1.37 | WP_027241994.1 | -
HSDx | L-Homoserine + NAD+ <=> L-Aspartate 4-semialdehyde + H+ + NADH | cytosol | 1.1.1.3 | WP_027239504.1 | -
THRA2i: L-allo-Threonine Aldolase | L-Allo-threonine => Acetaldehyde + Glycine | cytosol | 4.1.2.5 | WP_027240831.1 or WP_027241141.1 or WP_084300910.1 | -
THRAi: Threonine aldolase | L-Threonine => Acetaldehyde + Glycine | cytosol | 4.1.2.5 | WP_027240831.1 or WP_027241141.1 or WP_084300910.1 | -

Genes: WP_027241994.1, WP_027239504.1, WP_027240831.1, WP_027241141.1, WP_084300910.1